Pathway: Biosynthesis of unsaturated fatty acids - Sordaria macrospora
KEGG pathway smp01040
Organism: Sordaria macrospora (Eukaryotes > Fungi > Ascomycetes > Sordariomycetes)
Projected from a reference pathway through KEGG orthologs, so not all of it need apply to this organism.
Class: Metabolism > Lipid metabolism

Reactions
* (6Z,9Z,12Z,15Z,18Z,21Z)-3-Oxotetracosahexaenoyl-CoA => (4Z,7Z,10Z,13Z,16Z,19Z)-Docosahexaenoyl-CoA. (4Z,7Z,10Z,13Z,16Z,19Z)-Docosahexaenoyl-CoA + Acetyl-CoA <=> CoA + (6Z,9Z,12Z,15Z,18Z,21Z)-3-Oxotetracosahexaenoyl-CoA (R07937, EC 2.3.1.16, 2.3.1.176). Catalysed by acetyl-CoA acyltransferase 1: SMAC_07268, SMAC_03278, SMAC_03432; sterol carrier protein 2: SMAC_08249.
* (6Z,9Z,12Z,15Z,18Z)-3-Oxotetracosapentaenoyl-CoA => (4Z,7Z,10Z,13Z,16Z)-Docosapentaenoyl-CoA. (4Z,7Z,10Z,13Z,16Z)-Docosapentaenoyl-CoA + Acetyl-CoA <=> CoA + (6Z,9Z,12Z,15Z,18Z)-3-Oxotetracosapentaenoyl-CoA (R07953, EC 2.3.1.16, 2.3.1.176). Catalysed by acetyl-CoA acyltransferase 1: SMAC_07268, SMAC_03278, SMAC_03432; sterol carrier protein 2: SMAC_08249.
* Palmitoyl-CoA => 3-Oxostearoyl-CoA + CO2 + CoA. Malonyl-CoA + Palmitoyl-CoA <=> 3-Oxostearoyl-CoA + CoA + CO2 (R07758, EC 2.3.1.199). Catalysed by fatty acid elongase 3: SMAC_06641.
* 3-Oxostearoyl-CoA + NADPH + H+ => NADP+ + 3-Hydroxyoctadecanoyl-CoA. 3-Oxostearoyl-CoA + NADPH + H+ <=> 3-Hydroxyoctadecanoyl-CoA + NADP+ (R07759, EC 1.1.1.330). Catalysed by 17beta-estradiol 17-dehydrogenase / very-long-chain 3-oxoacyl-CoA reductase: SMAC_01146.
* 3-Hydroxyoctadecanoyl-CoA => (2E)-Octadecenoyl-CoA. 3-Hydroxyoctadecanoyl-CoA <=> (2E)-Octadecenoyl-CoA + H2O (R07760, EC 4.2.1.134). Catalysed by very-long-chain (3R)-3-hydroxyacyl-CoA dehydratase: SMAC_01940.
* NADPH + H+ + (2E)-Octadecenoyl-CoA => Stearoyl-CoA. (2E)-Octadecenoyl-CoA + NADPH + H+ <=> Stearoyl-CoA + NADP+ (R07761, EC 1.3.1.93). Catalysed by very-long-chain enoyl-CoA reductase: SMAC_04071.
* Stearoyl-CoA => Oleoyl-CoA. Stearoyl-CoA + 2 Ferrocytochrome b5 + Oxygen + 2 H+ <=> Oleoyl-CoA + 2 Ferricytochrome b5 + 2 H2O (R02222, EC 1.14.19.1). Catalysed by stearoyl-CoA desaturase (Delta-9 desaturase): SMAC_01733.
* Links Oleoyl-CoA and Linoleoyl-CoA. Oleoyl-CoA + 2 Ferrocytochrome b5 + Oxygen + 2 H+ <=> Linoleoyl-CoA + 2 Ferricytochrome b5 + 2 H2O (R11043, EC 1.14.19.6). Catalysed by omega-6 fatty acid desaturase / acyl-lipid omega-6 desaturase (Delta-12 desaturase): SMAC_03650.
* Links Linoleoyl-CoA and (9Z,12Z,15Z)-Octadecatrienoyl-CoA. Linoleoyl-CoA + 2 Ferrocytochrome b5 + Oxygen + 2 H+ <=> (9Z,12Z,15Z)-Octadecatrienoyl-CoA + 2 Ferricytochrome b5 + 2 H2O (R12205, EC 1.14.19.-). Catalysed by bifunctional Delta-12/omega-3 fatty acid desaturase: SMAC_07882.
* Palmitoyl-CoA => Palmitoleoyl-CoA. Palmitoyl-CoA + 2 Ferrocytochrome b5 + Oxygen + 2 H+ <=> Palmitoleoyl-CoA + 2 Ferricytochrome b5 + 2 H2O (R12173, EC 1.14.19.1). Catalysed by stearoyl-CoA desaturase (Delta-9 desaturase): SMAC_01733.

Modules complete in this genome
* Fatty acid elongation in endoplasmic reticulum (M00415)
